Pentose phosphate pathway in Actinomadura pelletieri DSM 43383

Class: Carbohydrate degradation. Proteins placed by automatic annotation (unreviewed entries).

Sub-pathway: D-glyceraldehyde 3-phosphate and beta-D-fructose 6-phosphate from D-ribose 5-phosphate and D-xylulose 5-phosphate (non-oxidative stage)
Step 2 of 3: transaldolase (EC 2.2.1.2). Genes: tal (BZB76_3987, A0A495QL32)
  D-sedoheptulose 7-phosphate + D-glyceraldehyde 3-phosphate = D-erythrose 4-phosphate + beta-D-fructose 6-phosphate [RHEA:17053]

Sub-pathway: D-ribulose 5-phosphate from D-glucose 6-phosphate (oxidative stage)
Step 1 of 3: glucose-6-phosphate dehydrogenase (NADP(+)) (EC 1.1.1.49); glucose-6-phosphate dehydrogenase [NAD(P)(+)] (EC 1.1.1.363). Genes: zwf (BZB76_3983, A0A495QL88)
  D-glucose 6-phosphate + NADP(+) = 6-phospho-D-glucono-1,5-lactone + NADPH + H(+) [RHEA:15841]
Step 2 of 3: 6-phosphogluconolactonase (EC 3.1.1.31). Genes: pgl (BZB76_3981, A0A495QLI4)
  6-phospho-D-glucono-1,5-lactone + H2O = 6-phospho-D-gluconate + H(+) [RHEA:12556]
Step 3 of 3: phosphogluconate dehydrogenase (NADP(+)-dependent, decarboxylating) (EC 1.1.1.44). Genes: BZB76_2897 (A0A495QN40)
  6-phospho-D-gluconate + NADP(+) = D-ribulose 5-phosphate + CO2 + NADPH [RHEA:10116]
